Organism: Desulfobaculum bizertense DSM 18034. Proteins placed by automatic annotation (unreviewed entries).

Sub-pathway: L-histidine from 5-phospho-alpha-D-ribose 1-diphosphate
Step 1 of 9: ATP phosphoribosyltransferase (EC 2.4.2.17). Genes: hisG (SAMN02745702_02036, A0A1T4WD03)
  1-(5-phospho-beta-D-ribosyl)-ATP + diphosphate = 5-phospho-alpha-D-ribose 1-diphosphate + ATP [RHEA:18473]
Step 3 of 9: phosphoribosyl-AMP cyclohydrolase (EC 3.5.4.19); phosphoribosyl-ATP diphosphatase (EC 3.6.1.31). Genes: hisI (SAMN02745702_02035, A0A1T4WBW1)
  1-(5-phospho-beta-D-ribosyl)-5'-AMP + H2O = 1-(5-phospho-beta-D-ribosyl)-5-[(5-phospho-beta-D-ribosylamino)methylideneamino]imidazole-4-carboxamide [RHEA:20049]
  1-(5-phospho-beta-D-ribosyl)-ATP + H2O = 1-(5-phospho-beta-D-ribosyl)-5'-AMP + diphosphate + H(+) [RHEA:22828]
Step 4 of 9: 1-(5-phosphoribosyl)-5-[(5-phosphoribosylamino)methylideneamino]imidazole-4-carboxamide isomerase (EC 5.3.1.16). Genes: hisA (SAMN02745702_00582, A0A1T4VKW3)
  1-(5-phospho-beta-D-ribosyl)-5-[(5-phospho-beta-D-ribosylamino)methylideneamino]imidazole-4-carboxamide = 5-[(5-phospho-1-deoxy-D-ribulos-1-ylimino)methylamino]-1-(5-phospho-beta-D-ribosyl)imidazole-4-carboxamide [RHEA:15469]
Step 5 of 9: imidazole glycerol-phosphate synthase (EC 4.3.2.10). Genes: hisF (SAMN02745702_01765, A0A1T4W8H7)
  5-[(5-phospho-1-deoxy-D-ribulos-1-ylimino)methylamino]-1-(5-phospho-beta-D-ribosyl)imidazole-4-carboxamide + L-glutamine = D-erythro-1-(imidazol-4-yl)glycerol 3-phosphate + 5-amino-1-(5-phospho-beta-D-ribosyl)imidazole-4-carboxamide + L-glutamate + H(+) [RHEA:24793]
Step 5 of 9: imidazole glycerol-phosphate synthase (EC 4.3.2.10); glutaminase (EC 3.5.1.2). Genes: hisH (SAMN02745702_01764, A0A1T4W729)
  5-[(5-phospho-1-deoxy-D-ribulos-1-ylimino)methylamino]-1-(5-phospho-beta-D-ribosyl)imidazole-4-carboxamide + L-glutamine = D-erythro-1-(imidazol-4-yl)glycerol 3-phosphate + 5-amino-1-(5-phospho-beta-D-ribosyl)imidazole-4-carboxamide + L-glutamate + H(+) [RHEA:24793]
  L-glutamine + H2O = L-glutamate + NH4(+) [RHEA:15889]
Step 6 of 9: imidazoleglycerol-phosphate dehydratase (EC 4.2.1.19). Genes: hisB (SAMN02745702_00580, A0A1T4VL09)
  D-erythro-1-(imidazol-4-yl)glycerol 3-phosphate = 3-(imidazol-4-yl)-2-oxopropyl phosphate + H2O [RHEA:11040]
Step 7 of 9: histidinol-phosphate transaminase (EC 2.6.1.9). Genes: hisC (SAMN02745702_02655, A0A1T4WT20)
  L-histidinol phosphate + 2-oxoglutarate = 3-(imidazol-4-yl)-2-oxopropyl phosphate + L-glutamate [RHEA:23744]
Step 9 of 9: histidinol dehydrogenase (EC 1.1.1.23). Genes: hisD (SAMN02745702_00659, A0A1T4VP57)
  L-histidinol + 2 NAD(+) + H2O = L-histidine + 2 NADH + 3 H(+) [RHEA:20641]

Pathway: L-histidine biosynthesis (amino-acid biosynthesis) in Desulfobaculum bizertense DSM 18034.
